Organism: Chlamydomonas reinhardtii
Source: MapMan bin assignment (MapMan 3, JGI v5.5)

Genes assigned to this bin (1):
- CHLRE_16g647534v5 (uncharacterized protein)

MapMan bin: not assigned > no ontology > DC1 domain containing protein;protein > degradation > metalloprotease
Parent bin: not assigned > no ontology > DC1 domain containing protein;protein > degradation
